One subsystem of 1756150.10 (emmamglass/ProbioticsAndWomensHealth), a genome-scale metabolic model of Elizabethkingia ursingii: 5 reactions and 11 genes.
The model file names no subsystems; reactions are grouped by the subsystem or pathway that their identifiers have in BiGG, VMH, KEGG or MetaCyc, so a group may be only a fragment of its pathway.
The model names genes by KEGG entries, such as sld:T261_0279. These are probably homologs, not this organism's own genes.

reaction | equation | compartment | EC | gene rule | PMID
Chloroacetaldehyde:NAD+ oxidoreductase | 2-Chloroethanal + H2O + NAD <-> Chloroacetic acid + NADH + 2 H+ | cytosol | 1.2.1.-, 1.2.1.3 | sld:T261_0279 or ego:BBD34_18725 | -
cis-3-Chloro-2-propene-1-ol:NAD+ oxidoreductase | cis-3-Chloro-2-propene-1-ol + NAD <-> NADH + H+ + cis-3-Chloroallyl aldehyde | cytosol | 1.1.1.1 | clac:EG342_11865 or bcf:bcf_17305 or calo:Cal7507_3911 or lfu:HR49_11570 or btk:BT9727_3273 or hya:HY04AAS1_1631 or eao:BD94_3066 | -
rxn06890 | cis-3-Chloroallyl aldehyde + H2O -> cis-3-Chloroacrylic acid + 3 H+ | cytosol | 1.2.1.3 | sld:T261_0279 or ego:BBD34_18725 | -
Reduced Ferredoxin:Acetylene Oxidoreductase (Atp-Hydrolysing) | Ethyne + H2O + ATP + H+ + Reducedferredoxin <-> Ethylene + ADP + Phosphate + Oxidizedferredoxin | cytosol | 1.18.6.1 | cce:Ccel_1616 | -
ethylene oxide hydrolase | 1,2-Ethanediol -> Ethylene oxide + H2O | cytosol | 3.3.2.10 | sch:Sphch_3450 | -

Genes: sld:T261_0279, ego:BBD34_18725, clac:EG342_11865, bcf:bcf_17305, calo:Cal7507_3911, lfu:HR49_11570, btk:BT9727_3273, hya:HY04AAS1_1631, eao:BD94_3066, cce:Ccel_1616, sch:Sphch_3450

Subsystem: Chloroalkane and chloroalkene degradation